Protoporphyrin-IX biosynthesis in Methanobrevibacter cuticularis

Class: Porphyrin-containing compound metabolism. Proteins placed by automatic annotation (unreviewed entries).

Sub-pathway: 5-aminolevulinate from L-glutamyl-tRNA(Glu)
Step 1 of 2: glutamyl-tRNA reductase (EC 1.2.1.70). Genes: hemA (MBCUT_15090, A0A166DEN7)
  (S)-4-amino-5-oxopentanoate + tRNA(Glu) + NADP(+) = L-glutamyl-tRNA(Glu) + NADPH + H(+) [RHEA:12344]
Step 2 of 2: glutamate-1-semialdehyde 2,1-aminomutase (EC 5.4.3.8). Genes: hemL (MBCUT_10660, A0A166E293)
  (S)-4-amino-5-oxopentanoate = 5-aminolevulinate [RHEA:14265]
